# External stimuli response > pathogen > effector-triggered immunity (ETI) network > immunity suppressor protein (SOBER/TIPSY)

Organism: Punica granatum
Source: MapMan bin assignment (PLAZA 5.0)

Genes assigned to this bin (1):
- PGR004G2776

Identifier: 26.9.2.6
Parent bin: External stimuli response > pathogen > effector-triggered immunity (ETI) network
